Siroheme biosynthesis in Catenibacillus scindens

Class: Porphyrin-containing compound metabolism. Proteins placed by automatic annotation (unreviewed entries).

Sub-pathway: sirohydrochlorin from precorrin-2
Step 1 of 1: precorrin-2 dehydrogenase (EC 1.3.1.76). Genes: HNP82_003089 (A0A7W8HDF4)
  precorrin-2 + NAD(+) = sirohydrochlorin + NADH + 2 H(+) [RHEA:15613]
